Pentose phosphate pathway in Parahaliea maris

Class: Carbohydrate degradation. Proteins placed by automatic annotation (unreviewed entries).

Sub-pathway: D-ribose 5-phosphate from D-ribulose 5-phosphate (non-oxidative stage)
Step 1 of 1: ribose-5-phosphate isomerase (EC 5.3.1.6). Genes: rpiA (FV139_09890, A0A5C8ZZL5)
  aldehydo-D-ribose 5-phosphate = D-ribulose 5-phosphate [RHEA:14657]

Sub-pathway: D-glyceraldehyde 3-phosphate and beta-D-fructose 6-phosphate from D-ribose 5-phosphate and D-xylulose 5-phosphate (non-oxidative stage)
Step 2 of 3: transaldolase (EC 2.2.1.2). Genes: tal (FV139_11975, A0A5C8ZVX6)
  D-sedoheptulose 7-phosphate + D-glyceraldehyde 3-phosphate = D-erythrose 4-phosphate + beta-D-fructose 6-phosphate [RHEA:17053]

Sub-pathway: D-ribulose 5-phosphate from D-glucose 6-phosphate (oxidative stage)
Step 1 of 3: glucose-6-phosphate dehydrogenase (NADP(+)) (EC 1.1.1.49); glucose-6-phosphate dehydrogenase [NAD(P)(+)] (EC 1.1.1.363). Genes: zwf (FV139_10520, A0A5C9A343)
  D-glucose 6-phosphate + NADP(+) = 6-phospho-D-glucono-1,5-lactone + NADPH + H(+) [RHEA:15841]
Step 2 of 3: 6-phosphogluconolactonase (EC 3.1.1.31). Genes: pgl (FV139_10515, A0A5C8ZZV7)
  6-phospho-D-glucono-1,5-lactone + H2O = 6-phospho-D-gluconate + H(+) [RHEA:12556]
Step 3 of 3: phosphogluconate dehydrogenase (NADP(+)-dependent, decarboxylating) (EC 1.1.1.44). Genes: gnd (FV139_11565, A0A5C9A041)
  6-phospho-D-gluconate + NADP(+) = D-ribulose 5-phosphate + CO2 + NADPH [RHEA:10116]
